Peptidoglycan recycling in Thermomonas haemolytica

Class: Cell wall biogenesis. Proteins placed by automatic annotation (unreviewed entries).

Member: anhydro-N-acetylmuramic acid kinase (EC 2.7.1.170). Genes: anmK (EDC34_1093, A0A4R3MYU1)
  1,6-anhydro-N-acetyl-beta-muramate + ATP + H2O = N-acetyl-D-muramate 6-phosphate + ADP + H(+) [RHEA:24952]
Member: UDP-N-acetylmuramate L-alanyl-gamma-D-glutamyl-meso-2,6-diaminoheptanedioate ligase (EC 6.3.2.45). Genes: mpl (EDC34_108113, A0A4R3N479)
  UDP-N-acetyl-alpha-D-muramate + L-alanyl-gamma-D-glutamyl-meso-2,6-diaminopimelate + ATP = UDP-N-acetyl-alpha-D-muramoyl-L-alanyl-gamma-D-glutamyl-meso-2,6-diaminopimelate + ADP + phosphate + H(+) [RHEA:29563]
Other members. Genes: nagZ (EDC34_101178, A0A4V2V2N7)
